Organism: Aspergillus rambellii. Proteins placed by automatic annotation (unreviewed entries).

Sub-pathway: L-kynurenine from L-tryptophan
Step 2 of 2: arylformamidase (EC 3.5.1.9). Genes: ARAM_000682 (A0A0F8X6L3)
  N-formyl-L-kynurenine + H2O = L-kynurenine + formate + H(+) [RHEA:13009]

Pathway: L-tryptophan degradation via kynurenine pathway (amino-acid degradation) in Aspergillus rambellii.
